Inositol phosphate metabolism - Weissella soli
KEGG pathway wso00562
Organism: Weissella soli (Prokaryotes > Bacteria > Bacilli > Weissella)
The steps and any description are KEGG's general ones. This genome's genes are matched to them by orthology.
Only part of this genome's gene assignments is listed here.
Class: Metabolism > Carbohydrate metabolism

Reactions
* 1D-myo-Inositol 3-phosphate => myo-Inositol. 1D-myo-Inositol 3-phosphate + H2O <=> myo-Inositol + Orthophosphate (R01187, EC 3.1.3.25). Catalysed by myo-inositol-1(or 4)-monophosphatase: impA (WSWS_00522).
* Inositol 1-phosphate => myo-Inositol. Inositol 1-phosphate + H2O <=> myo-Inositol + Orthophosphate (R01185, EC 3.1.3.25). Catalysed by myo-inositol-1(or 4)-monophosphatase: impA.
* Glycerone phosphate => D-Glyceraldehyde 3-phosphate. D-Glyceraldehyde 3-phosphate <=> Glycerone phosphate (R01015, EC 5.3.1.1). Catalysed by triosephosphate isomerase (TIM): tpiA (WSWS_00449), WSWS_01240.
* myo-Inositol 4-phosphate => myo-Inositol. myo-Inositol 4-phosphate + H2O <=> myo-Inositol + Orthophosphate (R01186, EC 3.1.3.25). Catalysed by myo-inositol-1(or 4)-monophosphatase: impA.
